A KEGG organism pathway
Organism: Mesoplasma syrphidae (Prokaryotes > Bacteria > Mycoplasmatota > Mesoplasma)
Genes are placed on KEGG's reference pathway by orthology. The organism may not use every step.
Only part of this genome's gene assignments is listed here.

[Reaction sequence 1 (genes listed for only part of it)]
Step 1: alpha-D-Glucose => alpha-D-Glucose 6-phosphate. ATP + alpha-D-Glucose <=> ADP + alpha-D-Glucose 6-phosphate (R01786, EC 2.7.1.2). Catalysed by glucokinase: CXP39_02045.
Step 2: alpha-D-Glucose 6-phosphate <=> D-Glucose 1-phosphate. D-Glucose 1-phosphate <=> alpha-D-Glucose 6-phosphate (R00959, EC 5.4.2.2). Catalysed by phosphoglucomutase: CXP39_03635.
Step 3: D-Glucose 1-phosphate <=> UDP-glucose. Reaction R00289.

[Further reactions]
- D-Fructose 6-phosphate <=> D-Mannose 6-phosphate. D-Mannose 6-phosphate <=> D-Fructose 6-phosphate (R00772, EC 5.3.1.8). Catalysed by mannose-6-phosphate isomerase: CXP39_01200.
- D-Glucosamine 6-phosphate => D-Fructose 6-phosphate. D-Glucosamine 6-phosphate + H2O <=> D-Fructose 6-phosphate + Ammonia (R00765, EC 3.5.99.6). Catalysed by glucosamine-6-phosphate deaminase: nagB (CXP39_03145).
- Chitin => N-Acetyl-D-glucosamine. Chitin + H2O <=> N-Acetyl-D-glucosamine + Chitin (R01206, EC 3.2.1.14). Catalysed by bifunctional chitinase/lysozyme: CXP39_02775.
- N-Acetyl-D-glucosamine 6-phosphate => D-Glucosamine 6-phosphate. N-Acetyl-D-glucosamine 6-phosphate + H2O <=> D-Glucosamine 6-phosphate + Acetate (R02059, EC 3.5.1.25). Catalysed by N-acetylglucosamine-6-phosphate deacetylase: nagA (CXP39_01950).
- N-Acetyl-D-glucosamine => N-Acetyl-D-glucosamine 6-phosphate. Protein N(pi)-phospho-L-histidine + N-Acetyl-D-glucosamine <=> Protein histidine + N-Acetyl-D-glucosamine 6-phosphate (R05199, EC 2.7.1.193). Catalysed by sugar PTS system EIIA component: CXP39_02800, CXP39_02920; N-acetylglucosamine PTS system EIICBA or EIICB component: CXP39_02910.
- Chitin => Chitobiose. Chitin + H2O <=> Chitobiose + Chitin (R02334, EC 3.2.1.14). Catalysed by bifunctional chitinase/lysozyme: CXP39_02775.
- N-Acetylmuramate => N-Acetylmuramic acid 6-phosphate. N-Acetylmuramate + Protein N(pi)-phospho-L-histidine <=> N-Acetylmuramic acid 6-phosphate + Protein histidine (R08559, EC 2.7.1.192). Catalysed by sugar PTS system EIIA component: CXP39_02800, CXP39_02920.
- alpha-D-Glucose 6-phosphate <=> beta-D-Fructose 6-phosphate (R02740, EC 5.3.1.9). Catalysed by glucose-6-phosphate isomerase: CXP39_01280.
- alpha-D-Glucose 6-phosphate <=> D-Fructose 6-phosphate (R13199, EC 5.3.1.9). Catalysed by glucose-6-phosphate isomerase: CXP39_01280.
- D-Fructose => D-Fructose 6-phosphate. ATP + D-Fructose <=> ADP + D-Fructose 6-phosphate (R00760, EC 2.7.1.4). Catalysed by fructokinase: CXP39_02820.
- D-Glucose => alpha-D-Glucose 6-phosphate. Protein N(pi)-phospho-L-histidine + D-Glucose <=> Protein histidine + alpha-D-Glucose 6-phosphate (R02738, EC 2.7.1.199). Catalysed by sugar PTS system EIIA component: CXP39_02800, CXP39_02920; glucose PTS system EIICB or EIICBA component: CXP39_03485; maltose/glucose PTS system EIICB component: CXP39_00115.

This pathway is Amino sugar and nucleotide sugar metabolism - Mesoplasma syrphidae.
KEGG pathway msyr00520
Class: Metabolism > Glycan biosynthesis and metabolism
